A KEGG organism pathway
Organism: Corynebacterium amycolatum (Prokaryotes > Bacteria > Actinomycetota > Corynebacterium)
Derived from the reference map by orthology, which does not show that the pathway is active here.

Genes:
* I6I65_08125: CoA transferase [K01796; EC 5.1.99.4]
* I6I65_04475: long-chain fatty acid--CoA ligase [K01897; EC 6.2.1.3]
* I6I65_08860: long-chain fatty acid--CoA ligase [K01897; EC 6.2.1.3]
* I6I65_04530: FAD-binding oxidoreductase [K00803; EC 2.5.1.26]
* mvk (I6I65_09540): mevalonate kinase [K00869; EC 2.7.1.36]
* I6I65_09755: NADP-dependent isocitrate dehydrogenase [K00031; EC 1.1.1.42]
* I6I65_08450: catalase [K03781; EC 1.11.1.6]
* I6I65_07210: superoxide dismutase [K04564; EC 1.15.1.1]

Name of this pathway: Peroxisome - Corynebacterium amycolatum
KEGG pathway camc04146
Class: Cellular Processes > Transport and catabolism
